L-leucine biosynthesis in Aeromicrobium choanae

Class: Amino-acid biosynthesis. Proteins placed by automatic annotation (unreviewed entries).

Sub-pathway: L-leucine from 3-methyl-2-oxobutanoate
Step 1 of 4: 2-isopropylmalate synthase (EC 2.3.3.13). Genes: leuA (SAMN06295964_0401, A0A1T4YQH0)
  3-methyl-2-oxobutanoate + acetyl-CoA + H2O = (2S)-2-isopropylmalate + CoA + H(+) [RHEA:21524]
Step 2 of 4: 3-isopropylmalate dehydratase (EC 4.2.1.33). Genes: leuC (SAMN06295964_0339, A0A1T4YQD6), leuD (SAMN06295964_0338, A0A1T4YR96)
  (2R,3S)-3-isopropylmalate = (2S)-2-isopropylmalate [RHEA:32287]
Step 3 of 4: 3-isopropylmalate dehydrogenase (EC 1.1.1.85). Genes: leuB (SAMN06295964_0269, A0A1T4YQG2)
  (2R,3S)-3-isopropylmalate + NAD(+) = 4-methyl-2-oxopentanoate + CO2 + NADH [RHEA:32271]
Step 4 of 4: branched-chain-amino-acid transaminase (EC 2.6.1.42). Genes: SAMN06295964_0268 (A0A1T4YPA3)
  L-valine + 2-oxoglutarate = 3-methyl-2-oxobutanoate + L-glutamate [RHEA:24813]
  L-leucine + 2-oxoglutarate = 4-methyl-2-oxopentanoate + L-glutamate [RHEA:18321]
  L-isoleucine + 2-oxoglutarate = (S)-3-methyl-2-oxopentanoate + L-glutamate [RHEA:24801]
